A KEGG organism pathway
Organism: Candidatus Protochlamydia naegleriophila (Prokaryotes > Bacteria > Chlamydiota > Protochlamydia)
Derived from the reference map by orthology, which does not show that the pathway is active here.

## Reactions
  UDP-alpha-D-galactose <=> UDP-glucose. UDP-glucose <=> UDP-alpha-D-galactose (R00291, EC 5.1.3.2). Catalysed by UDP-glucose 4-epimerase: galE (PNK_0560).
  alpha-D-Glucose <=> alpha-D-Glucose 6-phosphate. ATP + alpha-D-Glucose <=> ADP + alpha-D-Glucose 6-phosphate (R01786, EC 2.7.1.2). Catalysed by glucokinase: PNK_1119.

## Compounds on the reference map, across all species
UDP-glucose; D-Glucose; UDP-alpha-D-galactose; D-Fructose 6-phosphate; Sucrose; D-Fructose; D-Glucose 1-phosphate; Glycerone phosphate; Glycerol; D-Glyceraldehyde 3-phosphate; D-Galactose; myo-Inositol; D-Mannose; Lactose; alpha-D-Glucose; alpha-D-Galactose 1-phosphate; Raffinose; D-Glyceraldehyde; alpha-D-Glucose 6-phosphate; D-Sorbitol; D-Tagatose; D-Galactonate; alpha-D-Galactose; D-Tagatose 6-phosphate; D-Galactose 6-phosphate; N-Acetyl-D-galactosamine; 2-Dehydro-3-deoxy-D-galactonate; alpha-D-Galactosyl-(1->3)-1D-myo-inositol; 2-Dehydro-3-deoxy-6-phospho-D-galactonate; Stachyose; Galactitol; D-Galactosamine; D-Galactono-1,5-lactone; D-Galactono-1,4-lactone; UDP-alpha-D-galactofuranose; D-Tagatose 1,6-bisphosphate; Lactose 6'-phosphate; Melibiitol; Epimelibiose; 3-beta-D-Galactosyl-sn-glycerol; Melibiose; D-Gal alpha 1->6D-Gal alpha 1->6D-Glucose; Galactan; Galactitol 1-phosphate; N-Acetyl-D-galactosamine 6-phosphate; D-Galactosamine 6-phosphate

Name of this pathway: Galactose metabolism - Candidatus Protochlamydia naegleriophila
KEGG pathway pnl00052
Class: Metabolism > Carbohydrate metabolism

## Related pathways
  Glycolysis / Gluconeogenesis; Pentose phosphate pathway; Pentose and glucuronate interconversions; Fructose and mannose metabolism; Amino sugar and nucleotide sugar metabolism
